Organism: Chondrus crispus
Source: MapMan bin assignment (Mercator4 X4, Ensembl Plants 39)

Genes assigned to this bin (1):
- rps16 (30S ribosomal protein S16)

MapMan bin: Protein biosynthesis > organelle translation machineries > plastidial ribosome > small subunit proteome > psRPS16 component
Identifier: 17.6.2.2.16
Parent bin: Protein biosynthesis > organelle translation machineries > plastidial ribosome > small subunit proteome
